A KEGG organism pathway
Organism: Nitrospina watsonii (Prokaryotes > Bacteria > Nitrospinota > Nitrospina)
Derived from the reference map by orthology, which does not show that the pathway is active here.

Genes:
  nth (NSPWAT_1446): endonuclease III [K10773; EC 3.2.2.-, 4.2.99.18]
  mutY (NSPWAT_2302): Adenine DNA glycosylase [K03575; EC 3.2.2.31]
  mutM (NSPWAT_1926): Formamidopyrimidine-DNA glycosylase [K10563; EC 3.2.2.23, 4.2.99.18]
  NSPWAT_0774: DNA-3-methyladenine glycosylase II [K01247; EC 3.2.2.21]
  NSPWAT_1661: Type-4 uracil-DNA glycosylase [K21929; EC 3.2.2.27]
  NSPWAT_0859: DNA uridine endonuclease [K01142; EC 3.1.11.2]
  polA (NSPWAT_1810): DNA polymerase I [K02335; EC 2.7.7.7]
  NSPWAT_2198: Single-stranded-DNA-specific exonuclease recJ [K07462; EC 3.1.-.-]
  ligA (NSPWAT_1092): DNA ligase, NAD(+)-dependent [K01972; EC 6.5.1.2]

Name of this pathway: Base excision repair - Nitrospina watsonii
KEGG pathway nwt03410
Class: Genetic Information Processing > Replication and repair

Base excision repair (BER) is the predominant DNA damage repair pathway for the processing of small base lesions, derived from oxidation and alkylation damages. BER is normally defined as DNA repair initiated by lesion-specific DNA glycosylases and completed by either of the two sub-pathways: short-patch BER where only one nucleotide is replaced and long-patch BER where 2-13 nucleotides are replaced. Each sub-pathway of BER relies on the formation of protein complexes that assemble at the site of the DNA lesion and facilitate repair in a coordinated fashion. This process of complex formation appears to provide an increase in specificity and efficiency to the BER pathway, thereby facilitating the maintenance of genome integrity by preventing the accumulation of highly toxic repair intermediates.
